Organism: Vreelandella subglaciescola. Proteins placed by automatic annotation (unreviewed entries).

Sub-pathway: CoA from (R)-pantothenate
Step 1 of 5: pantothenate kinase (EC 2.7.1.33). Genes: coaX (SAMN05878437_1648, A0A1M7GPI7)
  (R)-pantothenate + ATP = (R)-4'-phosphopantothenate + ADP + H(+) [RHEA:16373]
Step 3 of 5: phosphopantothenoylcysteine decarboxylase (EC 4.1.1.36); phosphopantothenate--cysteine ligase (CTP) (EC 6.3.2.5). Genes: coaBC (SAMN05878437_1330, A0A1M7G8K7)
  N-[(R)-4-phosphopantothenoyl]-L-cysteine + H(+) = (R)-4'-phosphopantetheine + CO2 [RHEA:16793]
  (R)-4'-phosphopantothenate + L-cysteine + CTP = N-[(R)-4-phosphopantothenoyl]-L-cysteine + CMP + diphosphate + H(+) [RHEA:19397]
Step 4 of 5: pantetheine-phosphate adenylyltransferase (EC 2.7.7.3). Genes: coaD (SAMN05878437_2319, A0A1M7HT21)
  (R)-4'-phosphopantetheine + ATP + H(+) = 3'-dephospho-CoA + diphosphate [RHEA:19801]
Step 5 of 5: dephospho-CoA kinase (EC 2.7.1.24). Genes: coaE (SAMN05878437_0208, A0A1M7EGY3)
  3'-dephospho-CoA + ATP = ADP + CoA + H(+) [RHEA:18245]

Pathway: coenzyme A biosynthesis (cofactor biosynthesis) in Vreelandella subglaciescola.
